Aminobenzoate degradation - Rhodoferax koreensis
KEGG pathway rhy00627
Organism: Rhodoferax koreensis (Prokaryotes > Bacteria > Betaproteobacteria > Rhodoferax)
The steps and any description are KEGG's general ones. This genome's genes are matched to them by orthology.
Class: Metabolism > Xenobiotics biodegradation and metabolism

Reactions
* Anthranilate => Anthraniloyl-CoA. ATP + Anthranilate + CoA <=> AMP + Diphosphate + Anthraniloyl-CoA (R00982, EC 6.2.1.32). Catalysed by 2-aminobenzoate-CoA ligase: RD110_19970.
* Anthraniloyl-CoA => 2-Amino-5-oxocyclohex-1-enecarbonyl-CoA. Anthraniloyl-CoA + Oxygen + 2 NADH + 2 H+ <=> 2-Amino-5-oxocyclohex-1-enecarbonyl-CoA + H2O + 2 NAD+ (R03998, EC 1.14.13.40). Catalysed by anthraniloyl-CoA monooxygenase: RD110_19995.
* Anthraniloyl-CoA => 2-Amino-5-oxocyclohex-1-enecarbonyl-CoA. Anthraniloyl-CoA + Oxygen + 2 NADPH + 2 H+ <=> 2-Amino-5-oxocyclohex-1-enecarbonyl-CoA + H2O + 2 NADP+ (R03999, EC 1.14.13.40). Catalysed by anthraniloyl-CoA monooxygenase: RD110_19995.
* Vanillate => 3,4-Dihydroxybenzoate. Vanillate + Oxygen + NADH + H+ <=> 3,4-Dihydroxybenzoate + NAD+ + H2O + Formaldehyde (R05274, EC 1.14.13.82). Catalysed by vanillate monooxygenase: RD110_11775; vanillate monooxygenase ferredoxin subunit: RD110_11770.
* 3,4-Dihydroxybenzoate => 4-Carboxy-2-hydroxymuconate semialdehyde. 3,4-Dihydroxybenzoate + Oxygen <=> 4-Carboxy-2-hydroxymuconate semialdehyde (R01632, EC 1.13.11.8). Catalysed by protocatechuate 4,5-dioxygenase, alpha chain: RD110_08820, RD110_16985; protocatechuate 4,5-dioxygenase, beta chain: RD110_08825, RD110_16980.
* (S)-Mandelate <=> (R)-Mandelate (R03791, EC 5.1.2.2). Catalysed by mandelate racemase: RD110_03300.
* 4-Hydroxybenzaldehyde => 4-Hydroxybenzoate. 4-Hydroxybenzaldehyde + NAD+ + H2O <=> 4-Hydroxybenzoate + NADH + H+ (R01293, EC 1.2.1.28). Catalysed by benzaldehyde dehydrogenase (NAD): RD110_22315, RD110_17455.
* (S)-4-Hydroxymandelate => 4-Hydroxyphenylglyoxylate. (S)-4-Hydroxymandelate + Acceptor <=> 4-Hydroxyphenylglyoxylate + Reduced acceptor (R04160, EC 1.1.99.31). Catalysed by (S)-mandelate dehydrogenase: RD110_22745, RD110_17475.
* 4-Hydroxyphenylglyoxylate => 4-Hydroxybenzaldehyde. 4-Hydroxyphenylglyoxylate <=> 4-Hydroxybenzaldehyde + CO2 (R02672, EC 4.1.1.7). Catalysed by benzoylformate decarboxylase: RD110_17450.
* (S)-Mandelate => alpha-Oxo-benzeneacetic acid. (S)-Mandelate + FMN <=> alpha-Oxo-benzeneacetic acid + Reduced FMN (R07664, EC 1.1.99.31). Catalysed by (S)-mandelate dehydrogenase: RD110_22745, RD110_17475.
* alpha-Oxo-benzeneacetic acid => Benzaldehyde. alpha-Oxo-benzeneacetic acid <=> Benzaldehyde + CO2 (R01764, EC 4.1.1.7). Catalysed by benzoylformate decarboxylase: RD110_17450.
* Benzaldehyde => Benzoate. Benzaldehyde + NAD+ + H2O <=> Benzoate + NADH + H+ (R01419, EC 1.2.1.28). Catalysed by benzaldehyde dehydrogenase (NAD): RD110_22315, RD110_17455.
* Crotonoyl-CoA => (S)-3-Hydroxybutanoyl-CoA. (S)-3-Hydroxybutanoyl-CoA <=> Crotonoyl-CoA + H2O (R03026, EC 4.2.1.17). Catalysed by enoyl-CoA hydratase: RD110_21815.
* Benzonitrile => Benzoate. Benzonitrile + 2 H2O <=> Benzoate + Ammonia (R05591, EC 3.5.5.1). Catalysed by nitrilase: RD110_19125, RD110_25810.
* Benzamide => Benzoate. Benzamide + H2O <=> Benzoate + Ammonia (R05590, EC 3.5.1.4). Catalysed by amidase: amiE (RD110_00830), RD110_24495, RD110_23290.
* 3-O-Methylgallate => 2-Pyrone-4,6-dicarboxylate. 3-O-Methylgallate + Oxygen <=> 2-Pyrone-4,6-dicarboxylate + Methanol (R04280, EC 1.13.11.8). Catalysed by protocatechuate 4,5-dioxygenase, alpha chain: RD110_08820, RD110_16985; protocatechuate 4,5-dioxygenase, beta chain: RD110_08825, RD110_16980.
* 2-Pyrone-4,6-dicarboxylate => (1E)-4-Oxobut-1-ene-1,2,4-tricarboxylate. 2-Pyrone-4,6-dicarboxylate + H2O <=> (1E)-4-Oxobut-1-ene-1,2,4-tricarboxylate (R04277, EC 3.1.1.57). Catalysed by 2-pyrone-4,6-dicarboxylate lactonase: RD110_16990, RD110_24765, RD110_21830.
* Gallate => (1E)-4-Oxobut-1-ene-1,2,4-tricarboxylate. Gallate + Oxygen <=> (1E)-4-Oxobut-1-ene-1,2,4-tricarboxylate (R09565, EC 1.13.11.8). Catalysed by protocatechuate 4,5-dioxygenase, alpha chain: RD110_08820, RD110_16985; protocatechuate 4,5-dioxygenase, beta chain: RD110_08825, RD110_16980.
* 3-O-Methylgallate => 4-Carboxy-2-hydroxy-6-methoxy-6-oxohexa-2,4-dienoate. 3-O-Methylgallate + Oxygen <=> 4-Carboxy-2-hydroxy-6-methoxy-6-oxohexa-2,4-dienoate (R09272, EC 1.13.11.8). Catalysed by protocatechuate 4,5-dioxygenase, alpha chain: RD110_08820, RD110_16985; protocatechuate 4,5-dioxygenase, beta chain: RD110_08825, RD110_16980.
* 2-Hydroxy-2-hydropyrone-4,6-dicarboxylate + NAD+ <=> 2-Pyrone-4,6-dicarboxylate + NADH + H+ (R04278, EC 1.1.1.312). Catalysed by 2-hydroxy-4-carboxymuconate semialdehyde hemiacetal dehydrogenase: RD110_16975.
* 2-Hydroxy-2-hydropyrone-4,6-dicarboxylate + NADP+ <=> 2-Pyrone-4,6-dicarboxylate + NADPH + H+ (R04279, EC 1.1.1.312). Catalysed by 2-hydroxy-4-carboxymuconate semialdehyde hemiacetal dehydrogenase: RD110_16975.

Compounds on the reference map, across all species
Catechol; Anthranilate; Phenol; 4-Hydroxybenzoate; Benzoate; 2,3-Dihydroxybenzoate; 3,4-Dihydroxybenzoate; Benzaldehyde; Aniline; p-Benzoquinone; Benzoyl-CoA; Hydroquinone; 4-Aminobenzoate; 3-Hydroxyanthranilate; 4-Hydroxybenzaldehyde; 4-Hydroxy-3-methoxy-benzaldehyde; 4-Nitrophenol; Crotonoyl-CoA; 1,2,3-Trihydroxybenzene; (S)-3-Hydroxybutanoyl-CoA; Gallate; o-Methoxyphenol; (R)-Mandelate; (S)-Mandelate; 2-Aminophenol; alpha-Oxo-benzeneacetic acid; Phloroglucinol; 2-Maleylacetate; 4-Nitrocatechol; Anthraniloyl-CoA; 4-Hydroxyaniline; Hydroxylaminobenzene; Phenolic phosphate; Benzene-1,2,4-triol; 4-Hydroxybenzoyl-CoA; (S)-4-Hydroxymandelate; 4-Nitrophenyl phosphate; 4-Hydroxyphenylglyoxylate; 2-Pyrone-4,6-dicarboxylate; 2-Aminomuconate semialdehyde; (1E)-4-Oxobut-1-ene-1,2,4-tricarboxylate; 4-Carboxy-2-hydroxymuconate semialdehyde; 2-Amino-5-oxocyclohex-1-enecarbonyl-CoA; 3-O-Methylgallate; Benzoyl phosphate; Vanillyl alcohol; 4-Aminobenzenesulfonate; Terephthalate; Parathion; Aminoparathion; Paraoxon; Diethylthiophosphoric acid; Diethylphosphoric acid; Vanillate; 4-Carboxy-4'-sulfoazobenzene; 4-Sulfocatechol; 3-Sulfomuconate; 4-Sulfolactone; Dihydrophloroglucinol; Nitrobenzene; Nitrosobenzene; 2-Hydroxy-1,4-benzoquinone; (R)-Mandelamide; 1,4-Cyclohexanedione; Benzonitrile; Benzamide; Syringic acid; 3-Nitrophenol; 3-Hydroxyaminophenol; Aminohydroquinone; Phenylboronic acid; o-Nitrobenzoate; o-Hydroxylaminobenzoate; Cyclopropanecarboxylate; Cyclopropanecarboxyl-CoA; 3-Hydroxy-5-oxohexanoate; 3-Hydroxy-5-oxohexanoyl-CoA; Thiobenzamide; Thiobenzamide S-oxide; Thiobenzamide S,S-dioxide; 5-Carboxyvanillic acid; 4-Carboxy-2-hydroxy-6-methoxy-6-oxohexa-2,4-dienoate; 5,5'-Dehydrodivanillate; 2,2',3-Trihydroxy-3'-methoxy-5,5'-dicarboxybiphenyl; 4-[2-(5-Carboxy-2-hydroxy-3-methoxyphenyl)-2-oxoethylidene]-2-hydroxy-2-pentenedioate; 4-Aminocatechol

Related pathways
* Chlorocyclohexane and chlorobenzene degradation; Benzoate degradation; Tryptophan metabolism
